# Homologous recombination - Neobacillus niacini
KEGG pathway nna03440
Organism: Neobacillus niacini (Prokaryotes > Bacteria > Bacilli > Neobacillus)
Derived from the reference map by orthology, which does not show that the pathway is active here.
Only part of this genome's gene assignments is listed here.
Class: Genetic Information Processing > Replication and repair

Genes:
pnp (ACN6MT_24805): polyribonucleotide nucleotidyltransferase [K00962; EC 2.7.7.8]
ACN6MT_20060: DnaB-like helicase C-terminal domain-containing protein [K02314; EC 5.6.2.3]
dnaG (ACN6MT_12785): DNA primase [K02316; EC 2.7.7.101]
polA (ACN6MT_11640): DNA polymerase I [K02335; EC 2.7.7.7]
dnaE (ACN6MT_11560): DNA polymerase III subunit alpha [K02337; EC 2.7.7.7]
dnaN (ACN6MT_04145): DNA polymerase III subunit beta [K02338; EC 2.7.7.7]
holB (ACN6MT_03890): DNA polymerase III subunit delta' [K02341; EC 2.7.7.7]
dnaX (ACN6MT_04030): DNA polymerase III subunit gamma/tau [K02343; EC 2.7.7.7]
ruvB (ACN6MT_12265): holliday junction DNA helicase RuvB [K03551; EC 5.6.2.4]
recA (ACN6MT_24675): recombination protein RecA [K03553]
recX (ACN6MT_27855): regulatory protein [K03565]
recO (ACN6MT_12765): DNA repair protein RecO (recombination protein O) [K03584]
recF (ACN6MT_04135): DNA replication and repair protein RecF [K03629]
recN (ACN6MT_13385): DNA repair protein RecN (Recombination protein N) [K03631]
recG (ACN6MT_25040): ATP-dependent DNA helicase RecG [K03655; EC 5.6.2.4]
recU (ACN6MT_14215): recombination protein U [K03700]
priA (ACN6MT_25120): primosomal protein N' (replication factor Y) (superfamily II helicase) [K04066; EC 5.6.2.4]
recJ (ACN6MT_12310): single-stranded-DNA-specific exonuclease [K07462; EC 3.1.-.-]
dnaI (ACN6MT_11695): primosomal protein DnaI [K11144]
addA (ACN6MT_26665): ATP-dependent helicase/nuclease subunit A [K16898; EC 5.6.2.4, 3.1.-.-]
addB (ACN6MT_26670): ATP-dependent helicase/nuclease subunit B [K16899; EC 5.6.2.4, 3.1.-.-]
